A KEGG organism pathway
Organism: Anoxybacillus flavithermus (Prokaryotes > Bacteria > Bacilli > Anoxybacillus)
Projected from a reference pathway through KEGG orthologs, so not all of it need apply to this organism.

[Reactions]
  L-Formylkynurenine => L-Kynurenine. L-Formylkynurenine + H2O <=> Formate + L-Kynurenine (R01959, EC 3.5.1.9). Catalysed by arylformamidase: Aflv_0977.
  3-Hydroxyanthranilate => Cinnavalininate. 2 3-Hydroxyanthranilate + 4 Oxygen <=> Cinnavalininate + 2 Superoxide + 2 Hydrogen peroxide + 2 H+ (R02670, EC 1.11.1.21). Catalysed by catalase-peroxidase: Aflv_1200.
  Indole-3-acetaldehyde => Indole-3-acetate. Indole-3-acetaldehyde + NAD+ + H2O <=> Indole-3-acetate + NADH + H+ (R02678, EC 1.2.1.3). Catalysed by aldehyde dehydrogenase (NAD+): Aflv_0271, dhaS (Aflv_1184).
  Formylanthranilate => Anthranilate. Formylanthranilate + H2O <=> Formate + Anthranilate (R00988, EC 3.5.1.9). Catalysed by arylformamidase: Aflv_0977.
  2-Oxoadipate => Glutaryl-CoA. 2-Oxoadipate + CoA + NAD+ <=> Glutaryl-CoA + CO2 + NADH + H+ (R01933, EC 1.2.1.-). Catalysed by dihydrolipoyl dehydrogenase: lpdV (Aflv_0961), pdhD (Aflv_1891).
  Acetoacetyl-CoA => Acetyl-CoA. 2 Acetyl-CoA <=> CoA + Acetoacetyl-CoA (R00238, EC 2.3.1.9). Catalysed by acetyl-CoA C-acetyltransferase: mmgA (Aflv_2739).
  5-Hydroxy-N-formylkynurenine => 5-Hydroxykynurenine. 5-Hydroxy-N-formylkynurenine + H2O <=> 5-Hydroxykynurenine + Formate (R04911, EC 3.5.1.9). Catalysed by arylformamidase: Aflv_0977.
  5-Hydroxyindoleacetaldehyde => 5-Hydroxyindoleacetate. 5-Hydroxyindoleacetaldehyde + NAD+ + H2O <=> 5-Hydroxyindoleacetate + H+ + NADH (R04903, EC 1.2.1.3). Catalysed by aldehyde dehydrogenase (NAD+): Aflv_0271, dhaS.

This pathway is Tryptophan metabolism - Anoxybacillus flavithermus.
KEGG pathway afl00380
Class: Metabolism > Amino acid metabolism
